Pathway: Two-component system - Dermabacter hominis
KEGG pathway dhm02020
Organism: Dermabacter hominis (Prokaryotes > Bacteria > Actinomycetota > Dermabacter)
Projected from a reference pathway through KEGG orthologs, so not all of it need apply to this organism.
Class: Environmental Information Processing > Signal transduction

Two-component signal transduction systems enable bacteria to sense, respond, and adapt to changes in their environment or in their intracellular state. Each two-component system consists of a sensor protein-histidine kinase (HK) and a response regulator (RR). In the prototypical two-component pathway, the sensor HK phosphorylates its own conserved His residue in response to a signal(s) in the environment. Subsequently, the phosphoryl group of HK is transferred onto a specific Asp residue on the RR. The activated RR can then effect changes in cellular physiology, often by regulating gene expression. Two-component pathways thus often enable cells to sense and respond to stimuli by inducing changes in transcription.

[Interactions and regulation (reference wiring, genes placed by orthology)]
Orthophosphate is linked to CYJ49_007990 [senX3] (relation type not given).
CYJ49_007990 [senX3] activates CYJ49_007995 [regX3] by phosphorylation.
CYJ49_007995 [regX3] induces expression of pstS and CYJ49_007990 [senX3].
Potassium cation activates CYJ49_007900 [kdpD].
CYJ49_007900 [kdpD] activates CYJ49_007895 [kdpE] by phosphorylation.
CYJ49_007895 [kdpE] induces expression of kdpA and kdpB.

[Genes]
CYJ49_007990: ATP-binding protein [K07768; EC 2.7.13.3]
CYJ49_007995: response regulator transcription factor [K07776]
pstS (CYJ49_007430): phosphate ABC transporter substrate-binding protein PstS [K02040]
CYJ49_007900: DUF4118 domain-containing protein [K07646; EC 2.7.13.3]
CYJ49_007895: response regulator transcription factor [K07667]
kdpA (CYJ49_007915): potassium-transporting ATPase subunit KdpA [K01546]
kdpB (CYJ49_007910): potassium-transporting ATPase subunit KdpB [K01547; EC 7.2.2.6]
CYJ49_007905: potassium-transporting ATPase subunit
